# Porphyrin metabolism - Solanum pennellii
KEGG pathway spen00860
Organism: Solanum pennellii (Eukaryotes > Plants > Eudicots > Nightshade family)
Projected from a reference pathway through KEGG orthologs, so not all of it need apply to this organism.
Class: Metabolism > Metabolism of cofactors and vitamins

Porphyrins are a group of chemical compounds with the backbone ring structure consisting of four linked pyrrole units. Metal complexes of porphyrins, as well as those of corrinoids with the one-carbon shorter ring structure, play important biological roles. They include iron-containing heme, magnesium-containing chlorophyll, nickel-containing coenzyme F430 and cobalt-containing cobamide (such as vitamin B12 coenzyme) as shown in this map.

Heme biosynthesis, plants and bacteria, glutamate => heme (module M00121, complete in this genome)
1) L-Glutamate => L-Glutamyl-tRNA(Glu). tRNA(Glu) + L-Glutamate + ATP <=> L-Glutamyl-tRNA(Glu) + Diphosphate + AMP (R05578, EC 6.1.1.17). Catalysed by glutamyl-tRNA synthetase: 107006949, 107026982.
2) L-Glutamyl-tRNA(Glu) => (S)-4-Amino-5-oxopentanoate. L-Glutamyl-tRNA(Glu) + NADPH + H+ <=> (S)-4-Amino-5-oxopentanoate + tRNA(Glu) + NADP+ (R04109, EC 1.2.1.70). Catalysed by glutamyl-tRNA reductase: 107001451, 107017635.
3) (S)-4-Amino-5-oxopentanoate => 5-Aminolevulinate. 5-Aminolevulinate <=> (S)-4-Amino-5-oxopentanoate (R02272, EC 5.4.3.8). Catalysed by glutamate-1-semialdehyde 2,1-aminomutase: 107017479.
4) 5-Aminolevulinate => Porphobilinogen. 2 5-Aminolevulinate <=> Porphobilinogen + 2 H2O (R00036, EC 4.2.1.24). Catalysed by porphobilinogen synthase: 107028520.
5) Porphobilinogen => Hydroxymethylbilane. 4 Porphobilinogen + H2O <=> Hydroxymethylbilane + 4 Ammonia (R00084, EC 2.5.1.61). Catalysed by hydroxymethylbilane synthase: 107025992.
6) Hydroxymethylbilane => Uroporphyrinogen III. Hydroxymethylbilane <=> Uroporphyrinogen III + H2O (R03165, EC 4.2.1.75). Catalysed by uroporphyrinogen-III synthase: 107018040.
7) Uroporphyrinogen III => Coproporphyrinogen III. Uroporphyrinogen III <=> Coproporphyrinogen III + 4 CO2 (R03197, EC 4.1.1.37). Catalysed by uroporphyrinogen decarboxylase: 107002446, 107023191.
8) Coproporphyrinogen III => Protoporphyrinogen IX. Coproporphyrinogen III + Oxygen <=> Protoporphyrinogen IX + 2 CO2 + 2 H2O (R03220, EC 1.3.3.3). Catalysed by coproporphyrinogen III oxidase: 107002182.
9) Protoporphyrinogen IX => Protoporphyrin. Protoporphyrinogen IX + 3 Oxygen <=> Protoporphyrin + 3 Hydrogen peroxide (R03222, EC 1.3.3.4). Catalysed by protoporphyrinogen/coproporphyrinogen III oxidase: 107004342, 107015145.
10) Protoporphyrin => Heme. Protoporphyrin + Fe2+ <=> Heme + 2 H+ (R00310, EC 4.98.1.1). Catalysed by protoporphyrin/coproporphyrin ferrochelatase: 107020268, 107028737, 107028978.

Heme biosynthesis, bacteria, glutamyl-tRNA => coproporphyrin III => heme (module M00926, partly present)
1) L-Glutamyl-tRNA(Glu) => (S)-4-Amino-5-oxopentanoate. Reaction R04109 (107001451, 107017635), as in step 2 of module M00121.
2) (S)-4-Amino-5-oxopentanoate => 5-Aminolevulinate. Reaction R02272 (107017479), as in step 3 of module M00121.
3) 5-Aminolevulinate => Porphobilinogen. Reaction R00036 (107028520), as in step 4 of module M00121.
4) Porphobilinogen => Hydroxymethylbilane. Reaction R00084 (107025992), as in step 5 of module M00121.
5) Hydroxymethylbilane => Uroporphyrinogen III. Reaction R03165 (107018040), as in step 6 of module M00121.
6) Uroporphyrinogen III => Coproporphyrinogen III. Reaction R03197 (107002446, 107023191), as in step 7 of module M00121.
7) Coproporphyrinogen III => Coproporphyrin III. Coproporphyrinogen III + 3 Oxygen <=> Coproporphyrin III + 3 Hydrogen peroxide (R04178, EC 1.3.3.15). Catalysed by protoporphyrinogen/coproporphyrinogen III oxidase: 107004342, 107015145.
8) Coproporphyrin III => Fe-coproporphyrin III. Fe-coproporphyrin III + 2 H+ <=> Coproporphyrin III + Fe2+ (R11329, EC 4.99.1.9). Catalysed by protoporphyrin/coproporphyrin ferrochelatase: 107020268, 107028737, 107028978.
9) Fe-coproporphyrin III => Heme. Reaction R11522. No gene is listed for this step.

Siroheme biosynthesis, glutamyl-tRNA => siroheme (module M00846, partly present)
1) L-Glutamyl-tRNA(Glu) => (S)-4-Amino-5-oxopentanoate. Reaction R04109 (107001451, 107017635), as in step 2 of module M00121.
2) (S)-4-Amino-5-oxopentanoate => 5-Aminolevulinate. Reaction R02272 (107017479), as in step 3 of module M00121.
3) 5-Aminolevulinate => Porphobilinogen. Reaction R00036 (107028520), as in step 4 of module M00121.
4) Porphobilinogen => Hydroxymethylbilane. Reaction R00084 (107025992), as in step 5 of module M00121.
5) Hydroxymethylbilane => Uroporphyrinogen III. Reaction R03165 (107018040), as in step 6 of module M00121.
6) Uroporphyrinogen III => Precorrin 2. 2 S-Adenosyl-L-methionine + Uroporphyrinogen III <=> 2 S-Adenosyl-L-homocysteine + Precorrin 2 (R03194, EC 2.1.1.107). Catalysed by uroporphyrin-III C-methyltransferase: 107008017.
7) Precorrin 2 => Sirohydrochlorin. Reaction R03947. No gene is listed for this step.
8) Sirohydrochlorin => Siroheme. Siroheme + 2 H+ <=> Fe2+ + Sirohydrochlorin (R02864, EC 4.99.1.4). Catalysed by sirohydrochlorin ferrochelatase: 107008700.

Further reactions
* Uroporphyrinogen I => Coproporphyrinogen I. Uroporphyrinogen I <=> Coproporphyrinogen I + 4 CO2 (R04972, EC 4.1.1.37). Catalysed by uroporphyrinogen decarboxylase: 107002446, 107023191.
* Protoporphyrin => Magnesium protoporphyrin. ATP + Protoporphyrin + Magnesium cation + H2O <=> ADP + Orthophosphate + Magnesium protoporphyrin + 2 H+ (R03877, EC 6.6.1.1). Catalysed by magnesium chelatase subunit H: 107017092; magnesium chelatase subunit D: 107017734; magnesium chelatase subunit I: 107002213.
* Magnesium protoporphyrin => Magnesium protoporphyrin monomethyl ester. S-Adenosyl-L-methionine + Magnesium protoporphyrin <=> S-Adenosyl-L-homocysteine + Magnesium protoporphyrin monomethyl ester (R04237, EC 2.1.1.11). Catalysed by magnesium-protoporphyrin O-methyltransferase: 107014748.
* Magnesium protoporphyrin monomethyl ester => 13(1)-Hydroxy-magnesium-protoporphyrin IX 13-monomethyl ester. Magnesium protoporphyrin monomethyl ester + NADPH + H+ + Oxygen <=> 13(1)-Hydroxy-magnesium-protoporphyrin IX 13-monomethyl ester + NADP+ + H2O (R06265, EC 1.14.13.81). Catalysed by magnesium-protoporphyrin IX monomethyl ester (oxidative) cyclase: 107002129.
* 13(1)-Hydroxy-magnesium-protoporphyrin IX 13-monomethyl ester => 13(1)-Oxo-magnesium-protoporphyrin IX 13-monomethyl ester. 13(1)-Hydroxy-magnesium-protoporphyrin IX 13-monomethyl ester + NADPH + H+ + Oxygen <=> 13(1)-Oxo-magnesium-protoporphyrin IX 13-monomethyl ester + NADP+ + 2 H2O (R06266, EC 1.14.13.81). Catalysed by magnesium-protoporphyrin IX monomethyl ester (oxidative) cyclase: 107002129.
* 13(1)-Oxo-magnesium-protoporphyrin IX 13-monomethyl ester => Divinylprotochlorophyllide. 13(1)-Oxo-magnesium-protoporphyrin IX 13-monomethyl ester + NADPH + H+ + Oxygen <=> Divinylprotochlorophyllide + NADP+ + 2 H2O (R06267, EC 1.14.13.81). Catalysed by magnesium-protoporphyrin IX monomethyl ester (oxidative) cyclase: 107002129.
* Protochlorophyllide => Chlorophyllide. Chlorophyllide + NADP+ <=> Protochlorophyllide + NADPH + H+ (R03845, EC 1.3.1.33). Catalysed by protochlorophyllide reductase: 107002266, 107007153, 107025879.
* Chlorophyllide => Chlorophyll a. Chlorophyllide + Phytyl diphosphate <=> Chlorophyll a + Diphosphate (R06284, EC 2.5.1.62). Catalysed by chlorophyll/bacteriochlorophyll a synthase: 107031547.
* Chlorophyll a => Chlorophyllide. Chlorophyll a + H2O <=> Chlorophyllide + Phytol (R05618, EC 3.1.1.14). Catalysed by chlorophyllase: 107005311, 107021195, 107030576.
* Chlorophyllide => 7(1)-Hydroxychlorophyllide a. Chlorophyllide + Oxygen + NADPH + H+ <=> 7(1)-Hydroxychlorophyllide a + H2O + NADP+ (R08203, EC 1.14.13.122). Catalysed by chlorophyllide a oxygenase: 107004538, 107023313.
* 7(1)-Hydroxychlorophyllide a => Chlorophyllide b. 7(1)-Hydroxychlorophyllide a + Oxygen + NADPH + H+ <=> Chlorophyllide b + 2 H2O + NADP+ (R08204, EC 1.14.13.122). Catalysed by chlorophyllide a oxygenase: 107004538, 107023313.
* Chlorophyllide b => 7(1)-Hydroxychlorophyllide a. 7(1)-Hydroxychlorophyllide a + NAD+ <=> Chlorophyllide b + NADH + H+ (R08914, EC 1.1.1.294). Catalysed by chlorophyll(ide) b reductase: 107020324, 107026113.
* Chlorophyllide => Pheophorbide a. Chlorophyllide + 2 H+ <=> Pheophorbide a + Magnesium cation (R09033, EC 4.99.1.10). Catalysed by magnesium dechelatase: 107006840, 107018015, 107027953.
* Pheophorbide a => Red chlorophyll catabolite. Pheophorbide a + 2 Reduced ferredoxin + 2 H+ + Oxygen <=> Red chlorophyll catabolite + 2 Oxidized ferredoxin (R08921, EC 1.14.15.17). Catalysed by pheophorbide a oxygenase: 107004514.
* Red chlorophyll catabolite => Primary fluorescent chlorophyll catabolite. Primary fluorescent chlorophyll catabolite + 2 Oxidized ferredoxin <=> Red chlorophyll catabolite + 2 Reduced ferredoxin + 2 H+ (R09032, EC 1.3.7.12). Catalysed by red chlorophyll catabolite reductase: 107014711.
* Bacteriochlorophyllide b => Geranylgeranyl bacteriochlorophyllide b. Bacteriochlorophyllide b + Geranylgeranyl diphosphate <=> Geranylgeranyl bacteriochlorophyllide b + Diphosphate (R11517, EC 2.5.1.133). Catalysed by chlorophyll/bacteriochlorophyll a synthase: 107031547.
* Geranylgeranyl bacteriochlorophyllide b => Bacteriochlorophyll b. Geranylgeranyl bacteriochlorophyllide b + 3 NADPH + 3 H+ <=> Bacteriochlorophyll b + 3 NADP+ (R11518, EC 1.3.1.111). Catalysed by geranylgeranyl diphosphate/geranylgeranyl-bacteriochlorophyllide a reductase: 107012756, 107014180.
* Bacteriochlorophyllide a => Geranylgeranyl bacteriochlorophyllide a. Geranylgeranyl diphosphate + Bacteriochlorophyllide a <=> Geranylgeranyl bacteriochlorophyllide a + Diphosphate (R11514, EC 2.5.1.133). Catalysed by chlorophyll/bacteriochlorophyll a synthase: 107031547.
* Geranylgeranyl bacteriochlorophyllide a => Bacteriochlorophyll a. Bacteriochlorophyll a + 3 NADP+ <=> Geranylgeranyl bacteriochlorophyllide a + 3 NADPH + 3 H+ (R11226, EC 1.3.1.111). Catalysed by geranylgeranyl diphosphate/geranylgeranyl-bacteriochlorophyllide a reductase: 107012756, 107014180.
* Chlorophyllide b => 7(1)-Hydroxychlorophyllide a. 7(1)-Hydroxychlorophyllide a + NADP+ <=> Chlorophyllide b + NADPH + H+ (R08915, EC 1.1.1.294). Catalysed by chlorophyll(ide) b reductase: 107020324, 107026113.
* Chlorophyllide b => Chlorophyll b. Chlorophyllide b + Phytyl diphosphate <=> Chlorophyll b + Diphosphate (R09067, EC 2.5.1.62). Catalysed by chlorophyll/bacteriochlorophyll a synthase: 107031547.
* Chlorophyll b => Chlorophyllide b. Chlorophyll b + H2O <=> Chlorophyllide b + Phytol (R09068, EC 3.1.1.14). Catalysed by chlorophyllase: 107005311, 107021195, 107030576.
* Chlorophyll b => 7(1)-Hydroxychlorophyll a. 7(1)-Hydroxychlorophyll a + NAD+ <=> Chlorophyll b + NADH + H+ (R09069, EC 1.1.1.294). Catalysed by chlorophyll(ide) b reductase: 107020324, 107026113.
* 7(1)-Hydroxychlorophyll a => Chlorophyll a. 7(1)-Hydroxychlorophyll a + 2 Reduced ferredoxin + 2 H+ <=> Chlorophyll a + 2 Oxidized ferredoxin + H2O (R09071, EC 1.17.7.2). Catalysed by 7-hydroxymethyl chlorophyll a reductase: 107031364.
* Chlorophyll a => Pheophytin a. Chlorophyll a + 2 H+ <=> Pheophytin a + Magnesium cation (R08584, EC 4.99.1.10). Catalysed by magnesium dechelatase: 107006840, 107018015, 107027953.
* Chlorophyll b => 7(1)-Hydroxychlorophyll a. 7(1)-Hydroxychlorophyll a + NADP+ <=> Chlorophyll b + NADPH + H+ (R09070, EC 1.1.1.294). Catalysed by chlorophyll(ide) b reductase: 107020324, 107026113.
* Divinylprotochlorophyllide => Divinyl chlorophyllide a. Divinyl chlorophyllide a + NADP+ <=> Divinylprotochlorophyllide + NADPH + H+ (R06286, EC 1.3.1.33). Catalysed by protochlorophyllide reductase: 107002266, 107007153, 107025879.
* Divinyl chlorophyllide a => Chlorophyllide. Divinyl chlorophyllide a + NADPH + H+ <=> Chlorophyllide + NADP+ (R06272, EC 1.3.1.75). Catalysed by divinyl chlorophyllide a 8-vinyl-reductase: 107007940.
* Divinylprotochlorophyllide => Protochlorophyllide. Divinylprotochlorophyllide + NADPH + H+ <=> Protochlorophyllide + NADP+ (R06896, EC 1.3.1.75). Catalysed by divinyl chlorophyllide a 8-vinyl-reductase: 107007940.
* Fe2+ => Fe3+. Oxygen + 4 Fe2+ + 4 H+ <=> 4 Fe3+ + 2 H2O (R00078, EC 1.16.3.1). Catalysed by ferritin heavy chain: 107020362, 107023516, 107030836; frataxin: 107024574.
* Biliverdin => (3Z)-Phytochromobilin. (3Z)-Phytochromobilin + 2 Oxidized ferredoxin <=> Biliverdin + 2 Reduced ferredoxin (R03678, EC 1.3.7.4). Catalysed by phytochromobilin:ferredoxin oxidoreductase: 107008239.
* Heme => Heme O. Heme + H2O + trans,trans-Farnesyl diphosphate <=> Heme O + Diphosphate (R07411, EC 2.5.1.141). Catalysed by heme o synthase: 107008238.
* Heme O => Heme A. Heme O + H2O + 2 Acceptor <=> Heme A + 2 Reduced acceptor (R07412, EC 1.17.99.9). Catalysed by heme a synthase: 107003247.
* Heme => Biliverdin + Fe2+. Heme + 6 Reduced ferredoxin + 3 Oxygen + 6 H+ <=> Biliverdin + Fe2+ + CO + 6 Oxidized ferredoxin + 3 H2O (R11579, EC 1.14.15.20). Catalysed by heme oxygenase (biliverdin-producing, ferredoxin): 107007395.

Compounds on the reference map, across all species
L-Glutamate; Heme; Glycine; L-Threonine; Cobamide coenzyme; 5-Aminolevulinate; Bilirubin; Biliverdin; Cytochrome c; Cob(II)alamin; Siroheme; Cob(I)alamin; Porphobilinogen; Aquacob(III)alamin; Hydroxymethylbilane; Uroporphyrinogen III; Protoporphyrinogen IX; Hemoglobin; Chlorophyllide; Protoporphyrin; Precorrin 2; Uroporphyrin III; 4,5-Dioxopentanoate; Cyanocobalamin; Protochlorophyllide; L-Glutamyl-tRNA(Glu); Transferrin[Fe(II)]2; Dimethylbenzimidazole; Transferrin[Fe(III)]2; (R)-1-Aminopropan-2-ol; Coproporphyrinogen III; Aminoimidazole ribotide; Magnesium protoporphyrin; (S)-4-Amino-5-oxopentanoate; D-1-Aminopropan-2-ol O-phosphate; Magnesium protoporphyrin monomethyl ester; N1-(5-Phospho-alpha-D-ribosyl)-5,6-dimethylbenzimidazole; Chlorophyll a; Chlorophyll b; Uroporphyrinogen I; Uroporphyrin I; Coproporphyrinogen I; Coproporphyrin I; Coproporphyrin III; Precorrin 3A; Cobyrinate; Cobinamide; alpha-Ribazole; Coenzyme F430; Sirohydrochlorin; Apoferritin; Apotransferrin; Oxyhemoglobin; Myoglobin; Cytochrome a; Catalase; Peroxidase; (3Z)-Phycocyanobilin; Bilirubin beta-diglucuronide; L-Urobilinogen; I-Urobilinogen; D-Urobilinogen; L-Urobilin; Urobilin; D-Urobilin; Pheophytin a; Bacteriopheophytin; (3Z)-Phycoerythrobilin; (3Z)-Phytochromobilin; Precorrin 6Y; Precorrin 6X; Hydrogenobyrinate; Precorrin 3B; Precorrin 4; Precorrin 8X; Precorrin 5; Hydrogenobyrinate a,c diamide; Cob(II)yrinate a,c diamide; Cob(I)yrinate a,c diamide; Adenosyl cobyrinate a,c diamide; Adenosyl cobyrinate hexaamide; Adenosyl cobinamide; Adenosyl cobinamide phosphate; Adenosine-GDP-cobinamide; Bacteriochlorophyll a; Bacteriochlorophyll b; Cobalt-sirohydrochlorin; Cobalt-precorrin 4; Cobalt-precorrin 6; Cobalt-dihydro-precorrin 6; Cobalt-precorrin 8; 15,16-Dihydrobiliverdin; 13(1)-Hydroxy-magnesium-protoporphyrin IX 13-monomethyl ester; 13(1)-Oxo-magnesium-protoporphyrin IX 13-monomethyl ester; Divinylprotochlorophyllide; Divinyl chlorophyllide a; Divinylchlorophyll a; Zn-Bacteriochlorophyll a; L-Threonine O-3-phosphate; Fe2+; Fe3+; Heme A; Heme O; Cobalt-precorrin 5A; Cobalt-precorrin 5B; Cobalt-precorrin 7; 7(1)-Hydroxychlorophyllide a; Chlorophyllide b; Cobalt-factor III; Pheophorbide a; Red chlorophyll catabolite; Pyropheophorbide a; Primary fluorescent chlorophyll catabolite; 7(1)-Hydroxychlorophyll a; 3-Vinylbacteriochlorophyllide a; 3-Hydroxyethylbacteriochlorophyllide a; 3-Hydroxyethylchlorophyllide a; Bacteriochlorophyllide a; Bacteriochlorophyllide b; 8-Ethyl-12-methyl-3-vinylbacteriochlorophyllide d; Bacteriochlorophyllide d; Bacteriochlorophyllide c; Bacteriochlorophyll d; Bacteriochlorophyll c; Ferritin; 5-Oxo-delta-bilirubin; Geranylgeranyl bacteriochlorophyllide a; Fe-coproporphyrin III; 8,12-Diethyl-3-vinylbacteriochlorophyllide d; 12-Ethyl-8-propyl-3-vinylbacteriochlorophyllide d; 12-Ethyl-8-isobutyl-3-vinylbacteriochlorophyllide d; 8-Ethyl-12-methylbacteriochlorophyllide d; 8,12-Diethylbacteriochlorophyllide d; 12-Ethyl-8-propylbacteriochlorophyllide d; 12-Ethyl-8-isobutylbacteriochlorophyllide d; Geranylgeranyl bacteriochlorophyllide b; Nickel-sirohydrochlorin; Nickel-sirohydrochlorin a,c-diamide; 15,17(3)-Seco-F430-17(3)-acid; Bacteriochlorophyllide e; Biliverdin-IX-delta; Biliverdin-IX-beta; 5-Hydroxybenzimidazole; 12,18-Didecarboxysiroheme; Dihydro-heme d1; Heme d1; 5-Methoxybenzimidazole; 5-Methoxy-6-methylbenzimidazole

Modules complete in this genome
* Heme biosynthesis, plants and bacteria, glutamate => heme (M00121)

Related pathways
* Purine metabolism; Alanine, aspartate and glutamate metabolism; Glycine, serine and threonine metabolism; Riboflavin metabolism
